L-arabinan degradation in Colletotrichum shisoi

Class: Glycan metabolism. Proteins placed by automatic annotation (unreviewed entries).

Other members. Genes: AbfC (CSHISOI_09866, A0A5Q4BG50), AbfA (CSHISOI_09462, A0A5Q4BGB2), AbnA (CSHISOI_05921, A0A5Q4BR93)
